# RNA processing > RNA 3'-end processing > snRNA maturation > DSP snRNA processing complex > nuclease component CPSF73-I

Organism: Triticum dicoccoides
Source: MapMan bin assignment (PLAZA 5.0)

Genes assigned to this bin (4):
LOC119287323, LOC119311573, TRIDC5AG052450, LOC119312934

Identifier: 16.3.2.1.5
Parent bin: RNA processing > RNA 3'-end processing > snRNA maturation > DSP snRNA processing complex
